MapMan bin: Protein homeostasis > ubiquitin-proteasome system > ubiquitin-fold protein conjugation > Cullin-based ubiquitylation complexes > SKP1-CUL1-FBX (SCF) E3 ubiquitin ligase complexes > F-BOX substrate adaptor activities
Species: Marchantia polymorpha
Database: MapMan bin assignment (PLAZA 5.0)
Identifier: 19.2.2.8.1.4
Parent bin: Protein homeostasis > ubiquitin-proteasome system > ubiquitin-fold protein conjugation > Cullin-based ubiquitylation complexes > SKP1-CUL1-FBX (SCF) E3 ubiquitin ligase complexes
Child terms with annotated genes: Protein homeostasis > ubiquitin-proteasome system > ubiquitin-fold protein conjugation > Cullin-based ubiquitylation complexes > SKP1-CUL1-FBX (SCF) E3 ubiquitin ligase complexes > F-BOX substrate adaptor activities > substrate adaptor (FBX) (22); Protein homeostasis > ubiquitin-proteasome system > ubiquitin-fold protein conjugation > Cullin-based ubiquitylation complexes > SKP1-CUL1-FBX (SCF) E3 ubiquitin ligase complexes > F-BOX substrate adaptor activities > substrate adaptor (RAE-like) (2)

Protein homeostasis > ubiquitin-proteasome system > ubiquitin-fold protein conjugation > Cullin-based ubiquitylation complexes > SKP1-CUL1-FBX (SCF) E3 ubiquitin ligase complexes > F-BOX substrate adaptor activities > substrate adaptor (FBX) (22):
Mapoly0001s0353, Mapoly0003s0037, Mapoly0004s0051, Mapoly0005s0095, Mapoly0006s0173, Mapoly0008s0154, Mapoly0008s0157, Mapoly0014s0053, Mapoly0026s0081, Mapoly0037s0051, Mapoly0038s0100, Mapoly0044s0131, Mapoly0058s0118, Mapoly0058s0120, Mapoly0086s0017, Mapoly0086s0036, Mapoly0088s0080, Mapoly0113s0005, Mapoly0115s0056, Mapoly0137s0025, Mapoly0142s0022, Mapoly0151s0012

Protein homeostasis > ubiquitin-proteasome system > ubiquitin-fold protein conjugation > Cullin-based ubiquitylation complexes > SKP1-CUL1-FBX (SCF) E3 ubiquitin ligase complexes > F-BOX substrate adaptor activities > substrate adaptor (RAE-like) (2):
Mapoly0010s0090, Mapoly0013s0075
